Organism: Rhodoferax aquaticus. Proteins placed by automatic annotation (unreviewed entries).

Member: glycine hydroxymethyltransferase (EC 2.1.2.1). Genes: glyA (EXZ61_08720, A0A515ENK7), glyA (EXZ61_17735, A0A515ET64)
  (6R)-5,10-methylene-5,6,7,8-tetrahydrofolate + glycine + H2O = (6S)-5,6,7,8-tetrahydrofolate + L-serine [RHEA:15481]
Member: methylenetetrahydrofolate reductase (NADH) (EC 1.5.1.54); methylenetetrahydrofolate reductase [NAD(P)H] (EC 1.5.1.20). Genes: metF (EXZ61_18375, A0A515ETH8)
  (6S)-5-methyl-5,6,7,8-tetrahydrofolate + NAD(+) = (6R)-5,10-methylene-5,6,7,8-tetrahydrofolate + NADH + H(+) [RHEA:19821]
Member: methylenetetrahydrofolate dehydrogenase (NADP(+)) (EC 1.5.1.5); methenyltetrahydrofolate cyclohydrolase (EC 3.5.4.9). Genes: folD (EXZ61_09750, A0A515EP28)
  (6R)-5,10-methylene-5,6,7,8-tetrahydrofolate + NADP(+) = (6R)-5,10-methenyltetrahydrofolate + NADPH [RHEA:22812]
  (6R)-5,10-methenyltetrahydrofolate + H2O = (6R)-10-formyltetrahydrofolate + H(+) [RHEA:23700]

Pathway: tetrahydrofolate interconversion (one-carbon metabolism) in Rhodoferax aquaticus.
